Organism: Coffea canephora
Source: MapMan bin assignment (PLAZA 5.0)

Genes assigned to this bin (1):
- Cc01_g01860

MapMan bin: DNA damage response > homologous recombination repair (HR) > Smc5-Smc6 complex > NSE1-NSE3-NSE4 subcomplex > ubiquitin ligase component NSE1
Identifier: 14.3.6.2.2
Parent bin: DNA damage response > homologous recombination repair (HR) > Smc5-Smc6 complex > NSE1-NSE3-NSE4 subcomplex
